Pathway: Peptidoglycan biosynthesis - Thermus sp. CCB_US3_UF1
KEGG pathway thc00550
Organism: Thermus sp. CCB_US3_UF1 (Prokaryotes > Bacteria > Deinococcota > Thermus)
Projected from a reference pathway through KEGG orthologs, so not all of it need apply to this organism.
Class: Metabolism > Glycan biosynthesis and metabolism

Reactions:
UDP-N-acetyl-alpha-D-glucosamine => UDP-N-acetyl-3-(1-carboxyvinyl)-D-glucosamine. Phosphoenolpyruvate + UDP-N-acetyl-alpha-D-glucosamine <=> UDP-N-acetyl-3-(1-carboxyvinyl)-D-glucosamine + Orthophosphate (R00660, EC 2.5.1.7). Catalysed by UDP-N-acetylglucosamine 1-carboxyvinyltransferase: TCCBUS3UF1_18500.
UDP-N-acetyl-3-(1-carboxyvinyl)-D-glucosamine => UDP-N-acetylmuramate. UDP-N-acetylmuramate + NAD+ <=> UDP-N-acetyl-3-(1-carboxyvinyl)-D-glucosamine + NADH + H+ (R03191, EC 1.3.1.98). Catalysed by UDP-N-acetylmuramate dehydrogenase: TCCBUS3UF1_10400.
UDP-N-acetylmuramate => UDP-N-acetylmuramoyl-L-alanine. ATP + UDP-N-acetylmuramate + L-Alanine <=> ADP + Orthophosphate + UDP-N-acetylmuramoyl-L-alanine (R03193, EC 6.3.2.8). Catalysed by UDP-N-acetylmuramate--alanine ligase: TCCBUS3UF1_10410.
UDP-N-acetylmuramoyl-L-alanine => UDP-N-acetylmuramoyl-L-alanyl-D-glutamate. ATP + UDP-N-acetylmuramoyl-L-alanine + D-Glutamate <=> ADP + Orthophosphate + UDP-N-acetylmuramoyl-L-alanyl-D-glutamate (R02783, EC 6.3.2.9). Catalysed by UDP-N-acetylmuramoylalanine--D-glutamate ligase: TCCBUS3UF1_10440.
UDP-N-acetylmuramoyl-L-alanyl-gamma-D-glutamyl-L-lysine + D-Alanyl-D-alanine => UDPMurNAc(oyl-L-Ala-D-gamma-Glu-L-Lys-D-Ala-D-Ala). ATP + UDP-N-acetylmuramoyl-L-alanyl-gamma-D-glutamyl-L-lysine + D-Alanyl-D-alanine <=> ADP + Orthophosphate + UDPMurNAc(oyl-L-Ala-D-gamma-Glu-L-Lys-D-Ala-D-Ala) (R04573, EC 6.3.2.10). Catalysed by UDP-N-acetylmuramoyl-tripeptide--D-alanyl-D-alanine ligase: TCCBUS3UF1_10470.
UDPMurNAc(oyl-L-Ala-D-gamma-Glu-L-Lys-D-Ala-D-Ala) + di-trans,poly-cis-Undecaprenyl phosphate => MurAc(oyl-L-Ala-D-gamma-Glu-L-Lys-D-Ala-D-Ala)-diphospho-undecaprenol. UDPMurNAc(oyl-L-Ala-D-gamma-Glu-L-Lys-D-Ala-D-Ala) + di-trans,poly-cis-Undecaprenyl phosphate <=> UMP + MurAc(oyl-L-Ala-D-gamma-Glu-L-Lys-D-Ala-D-Ala)-diphospho-undecaprenol (R05629, EC 2.7.8.13). Catalysed by phospho-N-acetylmuramoyl-pentapeptide-transferase: TCCBUS3UF1_10450.
MurAc(oyl-L-Ala-D-gamma-Glu-L-Lys-D-Ala-D-Ala)-diphospho-undecaprenol => Undecaprenyl-diphospho-N-acetylmuramoyl-(N-acetylglucosamine)-L-alanyl-gamma-D-glutamyl-L-lysyl-D-alanyl-D-alanine. MurAc(oyl-L-Ala-D-gamma-Glu-L-Lys-D-Ala-D-Ala)-diphospho-undecaprenol + UDP-N-acetyl-alpha-D-glucosamine <=> Undecaprenyl-diphospho-N-acetylmuramoyl-(N-acetylglucosamine)-L-alanyl-gamma-D-glutamyl-L-lysyl-D-alanyl-D-alanine + UDP (R05662, EC 2.4.1.227). Catalysed by UDP-N-acetylglucosamine--N-acetylmuramyl-(pentapeptide) pyrophosphoryl-undecaprenol N-acetylglucosamine transferase: TCCBUS3UF1_10420.
UDP-N-acetylmuramoyl-L-alanyl-D-glutamate => UDP-N-acetylmuramoyl-L-alanyl-gamma-D-glutamyl-meso-2,6-diaminopimelate. ATP + UDP-N-acetylmuramoyl-L-alanyl-D-glutamate + meso-2,6-Diaminoheptanedioate <=> ADP + Orthophosphate + UDP-N-acetylmuramoyl-L-alanyl-gamma-D-glutamyl-meso-2,6-diaminopimelate (R02788, EC 6.3.2.13). Catalysed by UDP-N-acetylmuramoyl-L-alanyl-D-glutamate--2,6-diaminopimelate ligase: TCCBUS3UF1_16550.
UDP-N-acetylmuramoyl-L-alanyl-gamma-D-glutamyl-meso-2,6-diaminopimelate + D-Alanyl-D-alanine => UDP-N-acetylmuramoyl-L-alanyl-D-glutamyl-6-carboxy-L-lysyl-D-alanyl-D-alanine. ATP + UDP-N-acetylmuramoyl-L-alanyl-gamma-D-glutamyl-meso-2,6-diaminopimelate + D-Alanyl-D-alanine <=> ADP + Orthophosphate + UDP-N-acetylmuramoyl-L-alanyl-D-glutamyl-6-carboxy-L-lysyl-D-alanyl-D-alanine (R04617, EC 6.3.2.10). Catalysed by UDP-N-acetylmuramoyl-tripeptide--D-alanyl-D-alanine ligase: TCCBUS3UF1_10470.
UDP-N-acetylmuramoyl-L-alanyl-D-glutamyl-6-carboxy-L-lysyl-D-alanyl-D-alanine + di-trans,poly-cis-Undecaprenyl phosphate => Undecaprenyl-diphospho-N-acetylmuramoyl-L-alanyl-D-glutamyl-meso-2,6-diaminopimeloyl-D-alanyl-D-alanine. UDP-N-acetylmuramoyl-L-alanyl-D-glutamyl-6-carboxy-L-lysyl-D-alanyl-D-alanine + di-trans,poly-cis-Undecaprenyl phosphate <=> UMP + Undecaprenyl-diphospho-N-acetylmuramoyl-L-alanyl-D-glutamyl-meso-2,6-diaminopimeloyl-D-alanyl-D-alanine (R05630, EC 2.7.8.13). Catalysed by phospho-N-acetylmuramoyl-pentapeptide-transferase: TCCBUS3UF1_10450.
Undecaprenyl-diphospho-N-acetylmuramoyl-L-alanyl-D-glutamyl-meso-2,6-diaminopimeloyl-D-alanyl-D-alanine => Undecaprenyl-diphospho-N-acetylmuramoyl-(N-acetylglucosamine)-L-alanyl-D-glutamyl-meso-2,6-diaminopimeloyl-D-alanyl-D-alanine. Undecaprenyl-diphospho-N-acetylmuramoyl-L-alanyl-D-glutamyl-meso-2,6-diaminopimeloyl-D-alanyl-D-alanine + UDP-N-acetyl-alpha-D-glucosamine <=> Undecaprenyl-diphospho-N-acetylmuramoyl-(N-acetylglucosamine)-L-alanyl-D-glutamyl-meso-2,6-diaminopimeloyl-D-alanyl-D-alanine + UDP (R05032, EC 2.4.1.227). Catalysed by UDP-N-acetylglucosamine--N-acetylmuramyl-(pentapeptide) pyrophosphoryl-undecaprenol N-acetylglucosamine transferase: TCCBUS3UF1_10420.
UDP-N-acetyl-3-(1-carboxyvinyl)-D-glucosamine => UDP-N-acetylmuramate. UDP-N-acetylmuramate + NADP+ <=> UDP-N-acetyl-3-(1-carboxyvinyl)-D-glucosamine + NADPH + H+ (R03192, EC 1.3.1.98). Catalysed by UDP-N-acetylmuramate dehydrogenase: TCCBUS3UF1_10400.
D-Alanine <=> D-Alanyl-D-alanine. ATP + 2 D-Alanine <=> ADP + Orthophosphate + D-Alanyl-D-alanine (R01150, EC 6.3.2.4). Catalysed by D-alanine-D-alanine ligase: TCCBUS3UF1_7140.
di-trans,poly-cis-Undecaprenyl diphosphate => di-trans,poly-cis-Undecaprenyl phosphate. di-trans,poly-cis-Undecaprenyl diphosphate + H2O <=> di-trans,poly-cis-Undecaprenyl phosphate + Orthophosphate (R05627, EC 3.6.1.27). Catalysed by undecaprenyl-diphosphatase: TCCBUS3UF1_19840.

Other genes on the map:
TCCBUS3UF1_10430: Cell division protein, FtsW/RodA/SpoVE [K03588; EC 2.4.99.28]
TCCBUS3UF1_8460: Rod shape-determining protein rodA [K05837; EC 2.4.99.28]
TCCBUS3UF1_9460: Penicillin-binding protein 2 [K05515; EC 3.4.16.4]
TCCBUS3UF1_10480: hypothetical protein [K03587; EC 3.4.16.4]
